Fatty acid activation in Tepidicaulis marinus MA2
Subsystem of EMBL GEMs Tepidicaulis marinus MA2, a genome-scale metabolic model of Tepidicaulis marinus MA2. It holds 3 reactions and 1 gene.
The model file names no subsystems; reactions are grouped by the subsystem or pathway that their identifiers have in BiGG, VMH, KEGG or MetaCyc, so a group may be only a fragment of its pathway.

1. Fatty acid  CoA ligase  hexadecanoate, EC 6.2.1.3
   ATP + CoA + Hexadecanoate (n-C16:0) => AMP + Palmitoyl-CoA (n-C16:0CoA) + Diphosphate  (cytosol)
   Genes: WP_045443488.1

2. Fatty acid  CoA ligase  hexadecenoate
   ATP + CoA + Hexadecenoate (n-C16:1) => AMP + Hexadecenoyl-CoA (n-C16:1CoA) + Diphosphate  (cytosol)
   Genes: WP_045443488.1

3. Fatty acid  CoA ligase  octadecenoate
   ATP + CoA + Octadecenoate (n-C18:1) => AMP + Octadecenoyl-CoA (n-C18:1CoA) + Diphosphate  (cytosol)
   Genes: WP_045443488.1